Pyridoxine 5'-phosphate biosynthesis in Rouxiella badensis

Class: Cofactor biosynthesis. Proteins placed by automatic annotation (unreviewed entries).

Sub-pathway: pyridoxine 5'-phosphate from D-erythrose 4-phosphate
Step 1 of 5: erythrose-4-phosphate dehydrogenase (EC 1.2.1.72). Genes: epd (BS640_14765, A0A1X0WCY2)
  D-erythrose 4-phosphate + NAD(+) + H2O = 4-phospho-D-erythronate + NADH + 2 H(+) [RHEA:12056]
Step 2 of 5: 4-phosphoerythronate dehydrogenase (EC 1.1.1.290). Genes: pdxB (BS640_15950, A0A1X0WCJ2)
  4-phospho-D-erythronate + NAD(+) = (R)-3-hydroxy-2-oxo-4-phosphooxybutanoate + NADH + H(+) [RHEA:18829]
Step 3 of 5: phosphoserine transaminase (EC 2.6.1.52). Genes: serC (BS640_13550, A0A1X0WDX4)
  O-phospho-L-serine + 2-oxoglutarate = 3-phosphooxypyruvate + L-glutamate [RHEA:14329]
  4-(phosphooxy)-L-threonine + 2-oxoglutarate = (R)-3-hydroxy-2-oxo-4-phosphooxybutanoate + L-glutamate [RHEA:16573]
Step 4 of 5: 4-hydroxythreonine-4-phosphate dehydrogenase (EC 1.1.1.262). Genes: pdxA (BS640_01700, A0A1X0WKM4)
  4-(phosphooxy)-L-threonine + NAD(+) = 3-amino-2-oxopropyl phosphate + CO2 + NADH [RHEA:32275]
Step 5 of 5: pyridoxine 5'-phosphate synthase (EC 2.6.99.2). Genes: pdxJ (BS640_04195, A0A1X0WJJ7)
  3-amino-2-oxopropyl phosphate + 1-deoxy-D-xylulose 5-phosphate = pyridoxine 5'-phosphate + phosphate + 2 H2O + H(+) [RHEA:15265]
